A KEGG organism pathway
Organism: Chryseobacterium gallinarum (Prokaryotes > Bacteria > Bacteroidota > Chryseobacterium)
Derived from the reference map by orthology, which does not show that the pathway is active here.

Genes
  OK18_01155: transporter [K12340]
  OK18_07865: transporter [K12340]
  OK18_15090: membrane protein [K12340]
  OK18_15955: transporter [K12340]
  OK18_18750: membrane protein [K12340]
  OK18_19000: transporter [K12340]
  OK18_15575: preprotein translocase subunit SecD [K12257]
  OK18_12475: preprotein translocase subunit SecG [K03075]
  OK18_10175: preprotein translocase subunit SecY [K03076]
  OK18_05365: preprotein translocase subunit YajC [K03210]
  OK18_04540: preprotein translocase subunit YidC [K03217]
  secA (OK18_07145): preprotein translocase subunit SecA [K03070; EC 7.4.2.8]
  OK18_03360: cell division protein FtsY [K03110]
  OK18_18680: signal recognition particle [K03106; EC 3.6.5.4]
  OK18_10770: preprotein translocase [K03116]
  OK18_15605: preprotein translocase [K03117]
  OK18_19330: preprotein translocase subunit TatC [K03118]

Name of this pathway: Bacterial secretion system - Chryseobacterium gallinarum
KEGG pathway cgn03070
Class: Environmental Information Processing > Membrane transport

Gram-negative bacteria secrete a wide range of proteins whose functions include biogenesis of organelles, such as pilli and flagella, nutrient acquisition, virulence, and efflux of drugs and other toxins. Six distinct secretion systems have been shown to mediate protein export through the inner and outer membranes of Gram-negative bacteria. These pathways are highly conserved throughout the Gram-negative bacterial species. In Gram-positive bacteria, secreted proteins are commonly translocated across the single membrane by the Sec pathway or the two-arginine (Tat) pathway.
